# Amino acid metabolism > biosynthesis > glutamate family > glutamate-derived amino acids > proline

Organism: Trifolium pratense
Source: MapMan bin assignment (PLAZA 5.0)

Amino acid metabolism > biosynthesis > glutamate family > glutamate-derived amino acids > proline > main pathway (4):
TPR.G17887 TPR.G10324 TPR.G9312 TPR.G27326

Amino acid metabolism > biosynthesis > glutamate family > glutamate-derived amino acids > proline > alternative pathway (1):
- TPR.G13303

Identifier: 4.1.1.1.4
Parent bin: Amino acid metabolism > biosynthesis > glutamate family > glutamate-derived amino acids
Child terms with annotated genes: Amino acid metabolism > biosynthesis > glutamate family > glutamate-derived amino acids > proline > main pathway (4); Amino acid metabolism > biosynthesis > glutamate family > glutamate-derived amino acids > proline > alternative pathway (1)
